Enterobacter hormaechei RIVM_C034192

Carbohydrate-active enzymes of this genome, by CAZy family (locus or protein name [GenBank protein]).
Taxonomy ID: 158836
Lineage: cellular organisms; Bacteria; Pseudomonadati; Pseudomonadota; Gammaproteobacteria; Enterobacterales; Enterobacteriaceae; Enterobacter; Enterobacter cloacae complex
Glycoside Hydrolases (GH) in 69 proteins; GlycosylTransferases (GT) in 40 proteins; Polysaccharide Lyases (PL) in 1 proteins; Carbohydrate Esterases (CE) in 6 proteins; Auxiliary Activitys (AA) in 1 proteins; Carbohydrate-Binding Modules (CBM) in 14 proteins

GH1
  JQL73_17375 [QSH29343.1]
  JQL73_17770 (BglA) [QSH29416.1]
  JQL73_16850 [QSH29244.1]
  JQL73_15660 [QSH29031.1]
  JQL73_00230 [QSH30332.1]
  JQL73_06845 [QSH31542.1]
GH2
  JQL73_05100 [QSH31223.1]
  JQL73_18460 (LacZ) [QSH29538.1]
GH3
  JQL73_08900 [QSH31928.1]
  JQL73_14365 (BglX) [QSH28794.1]
  JQL73_08265 (NagZ) [QSH31811.1]
GH4
  JQL73_08695 [QSH31891.1]
  JQL73_15850 [QSH29068.1]
  JQL73_00110 [QSH30310.1]
GH5
  JQL73_02745 [QSH30786.1]
GH8
  JQL73_21950 (BcsZ) [QSH32574.1]
GH13
  JQL73_21790 [QSH30158.1]
  JQL73_11090 (TreY) [QSH32330.1]
  JQL73_02420 (TreC) [QSH30729.1]
  JQL73_13530 (AmyA) [QSH28649.1]
  JQL73_11855 [QSH28350.1]
  JQL73_17520 [QSH29372.1]
GH18
  JQL73_08535 [QSH31862.1]
GH18+CBM5+CBM5
  JQL73_07230 [QSH31617.1]
GH19+CBM73
  JQL73_07240 [QSH31619.1]
GH20
  JQL73_02440 [QSH30732.1]
GH23
  JQL73_12710 (EmtA) [QSH28499.1]
  JQL73_15985 (MltF) [QSH29093.1]
  JQL73_07235 (IagB) [QSH31618.1]
  JQL73_03210 (SltY) [QSH30871.1]
  JQL73_18135 (MltC) [QSH32546.1]
GH23+CBM50+CBM50
  JQL73_04200 (MltD) [QSH31056.1]
GH24
  JQL73_18950 [QSH29627.1]
  JQL73_04475 [QSH31103.1]
  JQL73_22015 (fragment) [QSH30194.1]
GH28
  JQL73_10925 [QSH32302.1]
GH31
  JQL73_00510 (YicI) [QSH30384.1]
  JQL73_06870 [QSH31547.1]
  JQL73_08485 [QSH31852.1]
  JQL73_21160 [QSH30043.1]
GH32
  JQL73_11175 [QSH32346.1]
GH36
  JQL73_19370 [QSH29707.1]
GH37
  JQL73_22030 [QSH30197.1]
  JQL73_12695 [QSH28496.1]
GH38
  JQL73_06385 (MngB) [QSH31458.1]
  JQL73_02400 [QSH30725.1]
GH43
  JQL73_03700 [QSH30965.1]
GH43+CBM91
  JQL73_02520 [QSH30746.1]
GH65
  JQL73_11820 [QSH28343.1]
GH73
  JQL73_08130 (FlgJ) [QSH31786.1]
  JQL73_21795 [QSH30159.1]
GH77
  JQL73_20630 (MalQ) [QSH29942.1]
GH88
  JQL73_18620 [QSH29565.1]
GH102
  JQL73_17240 (MltA) [QSH29320.1]
GH103
  JQL73_16770 (MltB) [QSH29228.1]
GH105
  JQL73_13185 [QSH32497.1]
GH108
  JQL73_09945 [QSH32124.1]
GH127
  JQL73_21765 [QSH30153.1]
GH154
  JQL73_18630 [QSH29567.1]
GH186
  JQL73_07975 (MdoG) [QSH31756.1]
  JQL73_10645 [QSH32251.1]
GHnc
  JQL73_17070 [QSH29287.1]
  JQL73_08215 (YceG) [QSH31803.1]
GT2
  JQL73_00660 [QSH30413.1]
  JQL73_14090 (WcaE) [QSH28743.1]
  JQL73_14110 (WcaA) [QSH28747.1]
  JQL73_21940 (BcsA) [QSH30180.1]
  JQL73_00620 [QSH30405.1]
  JQL73_07980 (MdoH) [QSH31757.1]
  JQL73_18270 (PgaC) [QSH29508.1]
  JQL73_00705 [QSH30422.1]
  JQL73_00630 [QSH30407.1]
  JQL73_20920 [QSH29999.1]
  JQL73_04460 [QSH31100.1]
GT4
  JQL73_14035 (WcaL) [QSH28733.1]
  JQL73_13990 [QSH32512.1]
  JQL73_00640 [QSH30409.1]
  JQL73_00700 [QSH30421.1]
  JQL73_00635 [QSH30408.1]
  JQL73_14065 (WcaI) [QSH28739.1]
  JQL73_13985 [QSH28726.1]
GT5
  JQL73_20670 (GlgA) [QSH32562.1]
GT9
  JQL73_00645 (RfaQ) [QSH30410.1]
  JQL73_00670 (RfaC) [QSH30415.1]
  JQL73_00675 (RfaF) [QSH30416.1]
GT17
  JQL73_09685 [QSH32075.1]
GT19
  JQL73_04050 (LpxB) [QSH31032.1]
GT20
  JQL73_13305 (OtsA) [QSH28612.1]
GT26
  JQL73_00825 (RffM) [QSH30444.1]
GT28
  JQL73_03600 (MurG) [QSH30946.1]
GT30
  JQL73_00625 (WaaA) [QSH30406.1]
GT35
  JQL73_20665 (GlgP) [QSH29949.1]
  JQL73_20635 (MalP) [QSH29943.1]
GT51
  JQL73_19690 (MtgA) [QSH29767.1]
  JQL73_20535 (MrcA) [QSH29924.1]
  JQL73_15835 (PbpC) [QSH29065.1]
  JQL73_03895 (MrcB) [QSH31001.1]
GT56
  JQL73_00815 [QSH30442.1]
GT119
  JQL73_03595 (FtsW) [QSH30945.1]
  JQL73_06030 (MrdB) [QSH31399.1]
GT120
  JQL73_00820 (WzyE) [QSH30443.1]
GT121
  JQL73_00655 [QSH30412.1]
GTnc
  JQL73_14100 (WcaC) [QSH28745.1]
PL22
  JQL73_17450 [QSH29358.1]
CE4+GH153
  JQL73_18265 (PgaB) [QSH29507.1]
CE8
  JQL73_06560 [QSH31486.1]
CE9
  JQL73_19345 (NagA) [QSH29702.1]
  JQL73_06190 (NagA) [QSH31422.1]
CE11
  JQL73_03630 (LpxC) [QSH30952.1]
CEnc
  JQL73_08700 (ChbG) [QSH31892.1]
AA10+CBM73
  JQL73_02445 (GbpA) [QSH30733.1]
CBM34+GH13
  JQL73_04750 (MalZ) [QSH31156.1]
CBM48+GH13
  JQL73_20680 (GlgX) [QSH29951.1]
  JQL73_11085 (GlgX) [QSH32329.1]
  JQL73_11095 (TreZ) [QSH32331.1]
CBM50
  JQL73_16985 (NlpD) [QSH29270.1]
  JQL73_17705 [QSH29404.1]
  JQL73_18610 (LysM) [QSH29563.1]
  JQL73_13085 (MepM) [QSH28570.1]
CBMnc+GH13
  JQL73_20685 (GlgB) [QSH29952.1]